# DNA damage response > base excision repair (BER) > bifunctional glycosylase-lyase and endonuclease (NTH)

Organism: Tripterygium wilfordii
Source: MapMan bin assignment (PLAZA 5.0)

Genes assigned to this bin (1):
- TWI59G0142

Identifier: 14.5.11
Parent bin: DNA damage response > base excision repair (BER)
